A pathway in Rattus norvegicus.

How the pathway is wired:
- LPS leads to F2
- F2 leads to (Cd14, F2r)
- Fn1 leads to Itga1
- Itga1 leads to (Bcar1, Ptk2, Crk)
- Itga1 leads to Csk
- Csk leads to Arhgap35
- Arhgap35 inhibits Rhoa
- Rhoa inhibits (RAC1P4, Rac3, RAC1P2, Rac1, Rac2)
- Rhoa leads to Rock1
- Rhoa leads to Diaph1
- (RAC1P4, Rac3, RAC1P2, Rac1, Rac2) leads to [MAPK signaling pathway] (dashed line)
- (RAC1P4, Rac3, RAC1P2, Rac1, Rac2) leads to Iqgap1
- (RAC1P4, Rac3, RAC1P2, Rac1, Rac2) inhibits (Abi2, Nckap1, Cyfip2)
- (RAC1P4, Rac3, RAC1P2, Rac1, Rac2) leads to (Pak1, Pak5, Pak2, Pak3, Pak4, Pak6)
- (RAC1P4, Rac3, RAC1P2, Rac1, Rac2) leads to Baiap2
- (RAC1P4, Rac3, RAC1P2, Rac1, Rac2) leads to AABR07028769.1 (Pip4k2a)
- [MAPK signaling pathway] leads to Gene expression (dashed line)
- Iqgap1 leads to [Adherens junction pathway] (dashed line)
- (Abi2, Nckap1, Cyfip2) inhibits (Brk1, Wasf1)
- (Brk1, Wasf1) leads to Arpc5
- Arpc5 -- (Actb, Actg1)
- (Pak1, Pak5, Pak2, Pak3, Pak4, Pak6) leads to [MAPK signaling pathway] (dashed line)
- (Pak1, Pak5, Pak2, Pak3, Pak4, Pak6) leads to (Arhgef7, Arhgef6)
- (Pak1, Pak5, Pak2, Pak3, Pak4, Pak6) leads to Limk1
- (Pak1, Pak5, Pak2, Pak3, Pak4, Pak6) inhibits Mylk
- (Arhgef7, Arhgef6) leads to Cdc42
- (Arhgef7, Arhgef6) inhibits Arhgef1
- (Arhgef7, Arhgef6) leads to (RAC1P4, Rac3, RAC1P2, Rac1, Rac2)
- Cdc42 leads to [MAPK signaling pathway] (dashed line)
- Cdc42 leads to Diaph3
- Cdc42 leads to Iqgap1
- Cdc42 leads to Was
- Cdc42 leads to (Pak1, Pak5, Pak2, Pak3, Pak4, Pak6)
- Diaph3 leads to Baiap2
- Baiap2 leads to Enah
- Enah leads to Actin polymerization (dashed line)
- Was leads to Arpc5
- Arhgef1 leads to Rhoa
- Limk1 inhibits (Cfl2, Cfl1)
- (Cfl2, Cfl1) leads to Stabilization of actin (dashed line)
- Mylk leads to Myl1
- Baiap2 leads to Wasf2
- Wasf2 leads to Arpc5
- Diaph1 leads to Pfn1
- Pfn1 leads to Actin polymerization stress fiber (dashed line)
- GPCR leads to Gng12
- Gng12 leads to Fgd1
- Gng12 leads to (Pak1, Pak5, Pak2, Pak3, Pak4, Pak6)
- Fgd1 leads to Cdc42
- Cd14 leads to (Gna13, Gna12)
- (Gna13, Gna12) leads to Arhgef1
- Sos2 leads to RAS
- RAS leads to (Braf, Raf1, Mos)
- RAS leads to PI3K
- RAS leads to Arhgef6
- PI3K leads to PIP3
- PIP3 leads to Vav1
- Vav1 leads to (RAC1P4, Rac3, RAC1P2, Rac1, Rac2)
- Arhgef6 leads to (RAC1P4, Rac3, RAC1P2, Rac1, Rac2)
- Braf leads to Map2k1
- Crk leads to DOCK1
- DOCK1 leads to (RAC1P4, Rac3, RAC1P2, Rac1, Rac2)
- (Map2k1, Map2k2) leads to (Mapk1, MAPK3, Mapk6, Mapk4)
- (Mapk1, MAPK3, Mapk6, Mapk4) inhibits (Rock2, Rock1)
- (Rock2, Rock1) leads to Slc9a1
- (Rock2, Rock1) leads to (Pip4k2b, Pip5k1b, Pip5kl1, Pip5k1a, Pip5k1c, AABR07028769.1 (Pip4k2a), Pip4k2c)
- (Rock2, Rock1) leads to Limk1
- (Rock2, Rock1) inhibits Ppp1r12a
- (Rock2, Rock1) leads to (Myl1, Myl3)
- Slc9a1 leads to Vil1
- Vil1 leads to Focal adhesion assembly (dashed line)
- (Pip4k2b, Pip5k1b, Pip5kl1, Pip5k1a, Pip5k1c, AABR07028769.1 (Pip4k2a), Pip4k2c) leads to PIP2
- PIP2 leads to (Vcl, Actn1)
- (Vcl, Actn1) leads to Focal adhesion assembly (dashed line)
- (Vcl, Actn1) leads to Actin polymerization stress fiber (dashed line)
- Ppp1r12a inhibits (Myl1, Myl3)
- (Myl1, Myl3) leads to Actomyosin assembly contraction (dashed line)
- (Apc, Apc2) leads to ARHGEF4
- ARHGEF4 leads to (RAC1P4, Rac3, RAC1P2, Rac1, Rac2)
- Arhgef7 leads to Git1
- Git1 inhibits (Rdx, Ezr, Msn, Pxn)
- (Rdx, Ezr, Msn, Pxn) leads to Focal adhesion assembly (dashed line)
- TMSB4X leads to Actin polymerization (dashed line)
- Pfn1 leads to Actin polymerization (dashed line)
- Pfn1 -- (Actb, Actg1)
- AABR07028769.1 (Pip4k2a) leads to PIP2
- PIP2 leads to Vcl
- PIP2 inhibits Gsn
- Vcl leads to Focal complex assembly (dashed line)
- Gsn leads to Stabilization of actin (dashed line)
- ? leads to (Ssh1, Ssh2, Ssh3)
- (Ssh1, Ssh2, Ssh3) leads to (Cfl2, Cfl1)

Also drawn, without a connecting line: (Mras, Nras, Rras2, Rras, Rassf7, KRAS); (Pik3c3, Pik3r5, Pik3c2b, Pik3r2, Pik3c2g, Pik3r1, Pik3ca, Pik3c2a, Pik3cb, Pik3r3, Pik3cg, Pik3r4, Pik3cd); (Fgf5, Pdgfa, Fgf10, Fgf9, Fgf7, Fgf14, Fgf3, Fgf12, Egf, Fgf4, Fgf20, Fgf17, Fgf23, Fgf19, Fgf18, Fgf21, Fgf2, Fgf22, Fgf16, FGF13, Pdgfb, Fgf6, Fgf1, Fgf11, Fgf8); (Chrm3, Chrm2, Chrm1, Bdkrb1, Chrm5, Chrm4, Bdkrb2); (Egfr, Fgfr4, Pdgfrb, Fgfr3, Pdgfra, Fgfr2, FGFR1); Actb; Actg1; Myh10

Members (151): Diaph3, Pip4k2b, Mapk1, Brk1, Chrm3, Pip5k1b, Gsn, Ssh1, Pak1, Pfn1, Pik3c3, Fgf5, Pdgfa, Fgd1, Pik3r5, Sos2, Baiap2, Iqgap1, Vcl, Fgf10, Arhgef1, Arhgef7, Gna13, Rdx, Myh10, Abi2, Chrm2, Chrm1, Pik3c2b, Fgf9, Egfr, Enah, Ssh2, Arhgap35, Rac3, Wasf2, Pak5, Pip5kl1, Mras, Map2k1, Limk1, Bdkrb1, Fgf7, Vil1, Gna12, Nckap1, Fgf14, Actb, Pik3r2, Pak2, Fgfr4, Fgf3, Chrm5, Fgf12, Cdc42, Tmsb4x, Pik3c2g, Egf, Arhgef4, Bcar1, Mylk, Ssh3, Fgf4, Pik3r1, Pak3, Dock1, Chrm4, Cfl2, Cd14, Pdgfrb, Arpc5, Pik3ca, Ptk2, Fgf20, Fgf17, Rhoa, Slc9a1, Fgfr3, Pik3c2a, Fgf23, Pik3cb, Bdkrb2, Rock2, Fgf19, Fgf18, Pip4k2a, Fgf21, Nras, Fgf2, Pik3r3, Ezr, Rock1, Actg1, Fgf22, Fn1, Fgf16, Pik3cg, Arhgef6, Myl1, Rac1, Braf, Ppp1r12a, Was, Rras2, Pik3r4, Rras, Apc, Rassf7, Pdgfra, Kras, Fgf13, Pip5k1a, Wasf1, Pak4, Actn1, Gng12, Diaph1, Pip5k1c, Sos1, Msn, Crk, Ins2, Itga1, Raf1, Csk, Pip4k2c, MAPK3, Pdgfb, Cyfip2, Myl3, Map2k2, Pxn, Rac2, Ins1, Fgfr2, Pik3cd, Mapk6, Pak6, Apc2, Git1, Cfl1, Mos, Fgf6, Fgf1, F2, F2r, FGFR1, Fgf11, Fgf8, Vav1, Mapk4

Compounds: PIP2 (KEGG Compound C04637), Bradykinin (CAS 58-82-2), Acetylcholine (CAS 51-84-3), LPS (KEGG Compound C00338), PIP3 (KEGG Compound C05981)

This is the pathway: Regulation of actin cytoskeleton
Organism: Rattus norvegicus. WikiPathways WP51.
This pathway was inferred from Homo sapiens pathway WP51.gpml (WP51_r142043) with a 94.0% conversion rate.
Classified as: cell adhesion signaling pathway; regulatory pathway

A cytoskeleton is a complex, dynamic network of interlinking protein filaments that extends from the cell nucleus to the cell membrane. Actin filaments, composed of the abundant actin protein, are a main component of the cytoskeleton, playing a key role muscle contraction.

With input from KEGG.

Proteins on this pathway have targeted assays available via the CPTAC Assay Portal

Linked pathways: Focal adhesion pathway; MAPK signaling pathway; Adherens junction pathway
Diagram labels: RTK; PI3K; RAS; Chemotactic factor; Chemotatic factor; GPCR; Growth factor (GF); Filipodia; Lamellipodia; stress fiber
References:
- Burridge K et al. (2004) Rho and Rac take center stage. Cell. PMID 14744429
- Sastry SK et al. (2000) Focal adhesions: a nexus for intracellular signaling and cytoskeletal dynamics. Exp Cell Res. PMID 11082272
- Takai Y et al. (2001) Small GTP-binding proteins. Physiol Rev. PMID 11152757
- Pollard TD (2003) The cytoskeleton, cellular motility and the reductionist agenda. Nature. PMID 12700767
- Fukata M et al. (1999) Cell adhesion and Rho small GTPases. J Cell Sci. PMID 10574699
- Ridley AJ et al. (2003) Cell migration: integrating signals from front to back. Science. PMID 14657486
- Schmitz AA et al. (2000) Rho GTPases: signaling, migration, and invasion. Exp Cell Res. PMID 11082269